Organism: Erigeron canadensis
Source: MapMan bin assignment (PLAZA 5.0)

Component (3):
ECA234G1372, ECA236G3112, ECA248G3924

Glutaminase component (1):
ECA248G1947

MapMan bin: Coenzyme metabolism > pyridoxalphosphate biosynthesis > pyridoxal 5'-phosphate synthase complex
Identifier: 7.7.1
Parent bin: Coenzyme metabolism > pyridoxalphosphate biosynthesis
Child terms with annotated genes: Coenzyme metabolism > pyridoxalphosphate biosynthesis > pyridoxal 5'-phosphate synthase complex > synthase component (3); Coenzyme metabolism > pyridoxalphosphate biosynthesis > pyridoxal 5'-phosphate synthase complex > glutaminase component (1)
